A KEGG organism pathway
Organism: Clostridium innocuum (Prokaryotes > Bacteria > Clostridia > Clostridium)
Derived from the reference map by orthology, which does not show that the pathway is active here.

## Genes
  G4D55_03870: DNA-directed RNA polymerase subunit alpha [K03040; EC 2.7.7.6]
  G4D55_03615: DNA-directed RNA polymerase subunit beta [K03043; EC 2.7.7.6]
  rpoC (G4D55_03620): DNA-directed RNA polymerase subunit beta' [K03046; EC 2.7.7.6]
  rpoE (G4D55_01420): DNA-directed RNA polymerase subunit delta [K03048]

Name of this pathway: RNA polymerase - Clostridium innocuum
KEGG pathway ciu03020
Class: Genetic Information Processing > Transcription
